UDP-α-D-glucuronate biosynthesis (from UDP-glucose)

Organism: Oryza rufipogon
Source: OrufipogonCyc enzyme list, placed on PMN pathways by enzyme name (computationally predicted pathway/genome database)

Identifier: PWY-7346
Synonyms: UDP-α-D-glucuronate biosynthesis; UDP-glucuronic acid biosynthesis (from UDP-glucose); UDP-GlcA biosynthesis
Pathway class: UDP-sugar Biosynthesis
Part of: UDP-α-D-xylose biosynthesis
Linked pathways: UDP-α-D-glucose -> UDP-α-D-glucose biosynthesis I
Evidence in the reference record: experimental

Summary (from the reference record of this pathway):
General Background UDP-α-D-glucuronate is a common compound found in all kingdoms of life. In some Gram-negative bacteria it is a precursor for synthesis of the O-antigen, a component of the outer membrane lipopolysaccharides (see superpathway of UDP-glucose-derived O-antigen building blocks biosynthesis), or of cell wall components such as colanic acid (see colanic acid building blocks biosynthesis). In some Gram-positive bacteria it is involved in the synthesis of the capsular polysaccharide [PMID 7929009]. In plants a large amount of the cell-wall biomass is derived from UDP-α-D-glucuronate through the complex interconversion of nucleotide sugars (for review see [PMID 15134748]). UDP-α-D-glucuronate is converted to a number of other sugars including UDP-α-D-galacturonate, UDP-α-D-xylose and UDP-β-L-arabinopyranose (see UDP-sugars interconversion), which form diverse plant cell wall hemicellulose polymers. In animals UDP-α-D-glucuronate is an intermediate in the synthesis of L-ascorbate by certain organsisms (see L-ascorbate biosynthesis IV and L-ascorbate biosynthesis V). The other anomeric form, β-D-glucuronate, is found in glycosaminoglycan side chains of proteoglycan core proteins and polymers, such as hyaluronan and chondroitin sulfate. It is also the substrate for liver glucuronosyltransferases that glucuronidate xenobiotics and some endogenous compounds in an important pathway for the metabolism of toxins and drugs. The resulting glucuronides are rapidly excreted through the biliary tract or kidneys (in [PMID 9737970]). About This Pathway The most common route for formation of UDP-α-D-glucuronate is by the hydroxylation of UDP-α-D-glucose, catalyzed by EC 1.1.1.22, UDP-glucose 6-dehydrogenase. A second route has been observed in plants, starting with the polyol myo-inositol (see UDP-α-D-glucuronate biosynthesis (from myo-inositol)).

Reactions in order:
1. UDP-α-D-glucose + H2O + 2 NAD+ => UDP-α-D-glucuronate + 2 NADH + 3 H+ (EC 1.1.1.22; UGD-RXN)
   enzyme: UDP-glucose 6-dehydrogenase, encoded by ORUFI04G24590, ORUFI03G03430, ORUFI12G11900, ORUFI03G22730, ORUFI03G26260, ORUFI03G36230

Genes (6): ORUFI04G24590, ORUFI03G03430, ORUFI12G11900, ORUFI03G22730, ORUFI03G26260, ORUFI03G36230
